Organism: Acer truncatum
Source: MapMan bin assignment (PLAZA 5.0)

Bifunctional beta-D-xylosidase (2):
Atru.chr1.1533, Atru.chr1.1534

Bifunctional beta-D-xylosidase (8):
Atru.chr10.1341, Atru.chr13.1235, Atru.chr3.1148, Atru.chr3.1167, Atru.chr4.2971, Atru.chr5.1034, Atru.chr5.2362, Atru.chr6.920

MapMan bin: Cell wall organisation > pectin > rhamnogalacturonan I > modification and degradation > alpha-L-arabinofuranosidase activities
Identifier: 21.3.2.2.4
Parent bin: Cell wall organisation > pectin > rhamnogalacturonan I > modification and degradation
Child terms with annotated genes: Cell wall organisation > pectin > rhamnogalacturonan I > modification and degradation > alpha-L-arabinofuranosidase activities > bifunctional alpha-L-arabinofuranosidase and beta-D-xylosidase (ASD) (2); Cell wall organisation > pectin > rhamnogalacturonan I > modification and degradation > alpha-L-arabinofuranosidase activities > bifunctional alpha-L-arabinofuranosidase and beta-D-xylosidase (BXL) (8)
